A KEGG organism pathway
Organism: Pelagovum pacificum (Prokaryotes > Bacteria > Alphaproteobacteria > Pelagovum)
Projected from a reference pathway through KEGG orthologs, so not all of it need apply to this organism.

Reactions:
- 1-Hydroxymethylnaphthalene => 1-Naphthaldehyde. 1-Hydroxymethylnaphthalene + NAD+ <=> 1-Naphthaldehyde + NADH + H+ (R06917, EC 1.1.1.1). Catalysed by S-(hydroxymethyl)glutathione dehydrogenase / alcohol dehydrogenase: I8N54_19670; alcohol dehydrogenase, propanol-preferring: I8N54_11000.
- (2-Naphthyl)methanol => 2-Naphthaldehyde. (2-Naphthyl)methanol + NAD+ <=> 2-Naphthaldehyde + NADH + H+ (R06927, EC 1.1.1.1). Catalysed by S-(hydroxymethyl)glutathione dehydrogenase / alcohol dehydrogenase: I8N54_19670; alcohol dehydrogenase, propanol-preferring: I8N54_11000.

The pathway described above: Naphthalene degradation - Pelagovum pacificum
KEGG pathway ppaf00626
Class: Metabolism > Xenobiotics biodegradation and metabolism
